A KEGG organism pathway
Organism: Photorhabdus akhurstii (Prokaryotes > Bacteria > Enterobacteria > Photorhabdus)
Derived from the reference map by orthology, which does not show that the pathway is active here.

Reaction sequence 1 (genes listed for only part of it):
Step 1: CO2 + D-Ribulose 1,5-bisphosphate => 3-Phospho-D-glycerate. Reaction R00024. No gene is listed for this step.
Step 2: 3-Phospho-D-glycerate => 3-Phospho-D-glyceroyl phosphate. ATP + 3-Phospho-D-glycerate <=> ADP + 3-Phospho-D-glyceroyl phosphate (R01512, EC 2.7.2.3). Catalysed by phosphoglycerate kinase: B0X70_05120.
Step 3: 3-Phospho-D-glyceroyl phosphate => D-Glyceraldehyde 3-phosphate. D-Glyceraldehyde 3-phosphate + Orthophosphate + NAD+ <=> 3-Phospho-D-glyceroyl phosphate + NADH + H+ (R01061, EC 1.2.1.12). Catalysed by glyceraldehyde 3-phosphate dehydrogenase (phosphorylating): B0X70_12980.
Step 4: D-Glyceraldehyde 3-phosphate <=> Glycerone phosphate (R01015, EC 5.3.1.1). Catalysed by triosephosphate isomerase (TIM): B0X70_24205.
Step 5: D-Glyceraldehyde 3-phosphate + Glycerone phosphate => D-Fructose 1,6-bisphosphate. D-Fructose 1,6-bisphosphate <=> Glycerone phosphate + D-Glyceraldehyde 3-phosphate (R01068, EC 4.1.2.13). Catalysed by fructose-bisphosphate aldolase, class II: B0X70_05125; fructose-bisphosphate aldolase, class I: B0X70_14180.
Step 6: D-Fructose 1,6-bisphosphate => D-Fructose 6-phosphate. D-Fructose 1,6-bisphosphate + H2O <=> D-Fructose 6-phosphate + Orthophosphate (R00762, EC 3.1.3.11). Catalysed by fructose-1,6-bisphosphatase I: B0X70_22915.
Step 7: D-Fructose 6-phosphate + D-Glyceraldehyde 3-phosphate <=> D-Erythrose 4-phosphate + D-Xylulose 5-phosphate (R01067, EC 2.2.1.1). Catalysed by transketolase: B0X70_05100.
Step 8: D-Erythrose 4-phosphate + Glycerone phosphate => Sedoheptulose 1,7-bisphosphate. Sedoheptulose 1,7-bisphosphate <=> Glycerone phosphate + D-Erythrose 4-phosphate (R01829, EC 4.1.2.13). Catalysed by fructose-bisphosphate aldolase, class II: B0X70_05125; fructose-bisphosphate aldolase, class I: B0X70_14180.
Step 9: From the product of step 7: D-Erythrose 4-phosphate + D-Fructose 6-phosphate => Sedoheptulose 7-phosphate + D-Glyceraldehyde 3-phosphate. Sedoheptulose 7-phosphate + D-Glyceraldehyde 3-phosphate <=> D-Erythrose 4-phosphate + D-Fructose 6-phosphate (R08575, EC 2.2.1.2). Catalysed by transaldolase: B0X70_03370.
Step 10: From the product of step 8: Sedoheptulose 1,7-bisphosphate => Sedoheptulose 7-phosphate. Reaction R01845. No gene is listed for this step.
Step 11: Sedoheptulose 7-phosphate + D-Glyceraldehyde 3-phosphate <=> D-Ribose 5-phosphate + D-Xylulose 5-phosphate (R01641, EC 2.2.1.1). Catalysed by transketolase: B0X70_05100.
Step 12: D-Ribose 5-phosphate => D-Ribulose 5-phosphate. Reaction R01056. No gene is listed for this step.
Step 13: From the product of step 11: D-Xylulose 5-phosphate => D-Ribulose 5-phosphate. D-Ribulose 5-phosphate <=> D-Xylulose 5-phosphate (R01529, EC 5.1.3.1). Catalysed by ribulose-phosphate 3-epimerase: B0X70_00400.
Step 14: D-Ribulose 5-phosphate => D-Ribulose 1,5-bisphosphate. ATP + D-Ribulose 5-phosphate <=> ADP + D-Ribulose 1,5-bisphosphate (R01523, EC 2.7.1.19). Catalysed by phosphoribulokinase: B0X70_01880.

Further reactions:
  Oxaloacetate => (S)-Malate. (S)-Malate + NAD+ <=> Oxaloacetate + NADH + H+ (R00342, EC 1.1.1.37). Catalysed by malate dehydrogenase: B0X70_22900.
  Oxaloacetate => Phosphoenolpyruvate. ATP + Oxaloacetate <=> ADP + Phosphoenolpyruvate + CO2 (R00341, EC 4.1.1.49). Catalysed by phosphoenolpyruvate carboxykinase (ATP): B0X70_00470.
  (S)-Malate <=> Pyruvate + CO2. (S)-Malate + NADP+ <=> Pyruvate + CO2 + NADPH + H+ (R00216, EC 1.1.1.40). Catalysed by malate dehydrogenase (oxaloacetate-decarboxylating)(NADP+): B0X70_13835.

Other genes on the map:
  B0X70_18195: ribose 5-phosphate isomerase

The pathway described above: Carbon fixation in photosynthetic organisms - Photorhabdus akhurstii
KEGG pathway pakh00710
Class: Metabolism > Energy metabolism
